# Cell cycle organisation > cytokinesis > phragmoplast microtubule organization > phragmoplast integrity regulator (Kinesin-12)

Organism: Petunia axillaris
Source: MapMan bin assignment (PLAZA 5.0)

Genes assigned to this bin (3):
- Peaxi162Scf00126g01226
- Peaxi162Scf00259g00125
- Peaxi162Scf00016g01521

Identifier: 13.4.3.7
Parent bin: Cell cycle organisation > cytokinesis > phragmoplast microtubule organization
